Chromatin organisation > nucleosome remodeling > ISWI chromatin remodeling complexes
Zea mays, MapMan bin assignment (PLAZA 5.0)

Identifier: 12.4.2
Parent bin: Chromatin organisation > nucleosome remodeling
Child terms with annotated genes: Chromatin organisation > nucleosome remodeling > ISWI chromatin remodeling complexes > shared ATPase component (CHR11/CHR17) (1); Chromatin organisation > nucleosome remodeling > ISWI chromatin remodeling complexes > ISWI-CDM complex (4); Chromatin organisation > nucleosome remodeling > ISWI chromatin remodeling complexes > ISWI-CRA complex (12); Chromatin organisation > nucleosome remodeling > ISWI chromatin remodeling complexes > ISWI-CDD complex (8)

Chromatin organisation > nucleosome remodeling > ISWI chromatin remodeling complexes > shared ATPase component (CHR11/CHR17) (1):
LOC103650180

Chromatin organisation > nucleosome remodeling > ISWI chromatin remodeling complexes > ISWI-CDM complex (4):
- LOC103633535 (uncharacterized LOC103633535)
- LOC103640745 (DDT domain-containing protein PTM)
- LOC103647086 (DDT domain-containing protein PTM)
- LOC542084 (nucleosome/chromatin assembly factor 104)

Chromatin organisation > nucleosome remodeling > ISWI chromatin remodeling complexes > ISWI-CRA complex (12):
Zm00001eb157210, LOC100191457, LOC100279908, LOC103635335, RLT1_0, Zm00001eb157220, LOC103647451, LOC103648172, LOC103636162, LOC103630726, FHA17, LOC100274561

Chromatin organisation > nucleosome remodeling > ISWI chromatin remodeling complexes > ISWI-CDD complex (8):
Zm00001eb324040 LOC100191667 LOC107305671 Zm00001eb398720 LOC100381599 LOC103644196 Zm00001eb116420 LOC103632089
